Glutathione biosynthesis in Agromyces tardus

Class: Sulfur metabolism. Proteins placed by automatic annotation (unreviewed entries).

Sub-pathway: glutathione from L-cysteine and L-glutamate
Step 2 of 2: glutathione synthase (EC 6.3.2.3). Genes: gshB (EDM22_05765, A0A3M8AHU4)
  gamma-L-glutamyl-L-cysteine + glycine + ATP = glutathione + ADP + phosphate + H(+) [RHEA:13557]
